# Eucgr.I00556 targets

Organism: Eucalyptus grandis
Source: PlantRegMap
Method: promoter scan with the factor's binding motif, no further support

Genes with the motif in their promoter (1289):
Eucgr.A00083, Eucgr.A00085, Eucgr.A00092, Eucgr.A00093, Eucgr.A00258, Eucgr.A00280, Eucgr.A00309, Eucgr.A00347, Eucgr.A00384, Eucgr.A00408, Eucgr.A00423, Eucgr.A00484, Eucgr.A00496, Eucgr.A00600, Eucgr.A00638, Eucgr.A00724, Eucgr.A00727, Eucgr.A00751, Eucgr.A00774, Eucgr.A00826, Eucgr.A00852, Eucgr.A00878, Eucgr.A00984, Eucgr.A00993, Eucgr.A00998,
Eucgr.A01047, Eucgr.A01100, Eucgr.A01108, Eucgr.A01110, Eucgr.A01156, Eucgr.A01179, Eucgr.A01206, Eucgr.A01259, Eucgr.A01291, Eucgr.A01301, Eucgr.A01371, Eucgr.A01372, Eucgr.A01397, Eucgr.A01417, Eucgr.A01523, Eucgr.A01560, Eucgr.A01571, Eucgr.A01574, Eucgr.A01599, Eucgr.A01622, Eucgr.A01636, Eucgr.A01660, Eucgr.A01720, Eucgr.A01774, Eucgr.A01823,
Eucgr.A01847, Eucgr.A01863, Eucgr.A01905, Eucgr.A01980, Eucgr.A01982, Eucgr.A01991, Eucgr.A02013, Eucgr.A02016, Eucgr.A02072, Eucgr.A02081, Eucgr.A02086, Eucgr.A02112, Eucgr.A02148, Eucgr.A02167, Eucgr.A02171, Eucgr.A02172, Eucgr.A02183, Eucgr.A02381, Eucgr.A02394, Eucgr.A02403, Eucgr.A02404, Eucgr.A02510, Eucgr.A02562, Eucgr.A02684, Eucgr.A02759,
Eucgr.A02790, Eucgr.A02802, Eucgr.A02813, Eucgr.A02815, Eucgr.A02845, Eucgr.A02852, Eucgr.A02913, Eucgr.A02997, Eucgr.B00020, Eucgr.B00086, Eucgr.B00111, Eucgr.B00119, Eucgr.B00160, Eucgr.B00248, Eucgr.B00299, Eucgr.B00333, Eucgr.B00336, Eucgr.B00362, Eucgr.B00392, Eucgr.B00439, Eucgr.B00441, Eucgr.B00568, Eucgr.B00596, Eucgr.B00617, Eucgr.B00619,
Eucgr.B00620, Eucgr.B00633, Eucgr.B00645, Eucgr.B00655, Eucgr.B00687, Eucgr.B00730, Eucgr.B00731, Eucgr.B00873, Eucgr.B00991, Eucgr.B01024, Eucgr.B01047, Eucgr.B01089, Eucgr.B01100, Eucgr.B01112, Eucgr.B01186, Eucgr.B01240, Eucgr.B01243, Eucgr.B01266, Eucgr.B01270, Eucgr.B01272, Eucgr.B01318, Eucgr.B01397, Eucgr.B01412, Eucgr.B01459, Eucgr.B01497,
Eucgr.B01498, Eucgr.B01501, Eucgr.B01571, Eucgr.B01597, Eucgr.B01598, Eucgr.B01614, Eucgr.B01624, Eucgr.B01756, Eucgr.B01771, Eucgr.B01795, Eucgr.B01978, Eucgr.B02009, Eucgr.B02078, Eucgr.B02100, Eucgr.B02116, Eucgr.B02126, Eucgr.B02251, Eucgr.B02253, Eucgr.B02261, Eucgr.B02325, Eucgr.B02351, Eucgr.B02371, Eucgr.B02380, Eucgr.B02418, Eucgr.B02442,
Eucgr.B02468, Eucgr.B02469, Eucgr.B02494, Eucgr.B02500, Eucgr.B02557, Eucgr.B02568, Eucgr.B02594, Eucgr.B02674, Eucgr.B02676, Eucgr.B02701, Eucgr.B02728, Eucgr.B02730, Eucgr.B02738, Eucgr.B02749, Eucgr.B02780, Eucgr.B02891, Eucgr.B02906, Eucgr.B02935, Eucgr.B03053, Eucgr.B03195, Eucgr.B03219, Eucgr.B03229, Eucgr.B03262, Eucgr.B03265, Eucgr.B03306,
Eucgr.B03343, Eucgr.B03382, Eucgr.B03386, Eucgr.B03413, Eucgr.B03420, Eucgr.B03426, Eucgr.B03431, Eucgr.B03443, Eucgr.B03458, Eucgr.B03495, Eucgr.B03506, Eucgr.B03522, Eucgr.B03547, Eucgr.B03561, Eucgr.B03609, Eucgr.B03620, Eucgr.B03636, Eucgr.B03677, Eucgr.B03688, Eucgr.B03721, Eucgr.B03729, Eucgr.B03754, Eucgr.B03809, Eucgr.B03856, Eucgr.B03871,
Eucgr.B03891, Eucgr.B03919, Eucgr.B03942, Eucgr.B03952, Eucgr.B04002, Eucgr.B04022, Eucgr.B04027, Eucgr.B04040, Eucgr.C00062, Eucgr.C00070, Eucgr.C00093, Eucgr.C00152, Eucgr.C00212, Eucgr.C00219, Eucgr.C00236, Eucgr.C00266, Eucgr.C00339, Eucgr.C00344, Eucgr.C00377, Eucgr.C00407, Eucgr.C00461, Eucgr.C00496, Eucgr.C00504, Eucgr.C00595, Eucgr.C00603,
Eucgr.C00634, Eucgr.C00642, Eucgr.C00672, Eucgr.C00721, Eucgr.C00740, Eucgr.C00749, Eucgr.C00798, Eucgr.C00851, Eucgr.C00897, Eucgr.C00902, Eucgr.C00906, Eucgr.C00908, Eucgr.C01003, Eucgr.C01011, Eucgr.C01014, Eucgr.C01044, Eucgr.C01065, Eucgr.C01073, Eucgr.C01078, Eucgr.C01079, Eucgr.C01082, Eucgr.C01085, Eucgr.C01096, Eucgr.C01105, Eucgr.C01109,
Eucgr.C01117, Eucgr.C01125, Eucgr.C01136, Eucgr.C01269, Eucgr.C01286, Eucgr.C01288, Eucgr.C01298, Eucgr.C01309, Eucgr.C01571, Eucgr.C01574, Eucgr.C01582, Eucgr.C01588, Eucgr.C01589, Eucgr.C01663, Eucgr.C01726, Eucgr.C01744, Eucgr.C01760, Eucgr.C01779, Eucgr.C01780, Eucgr.C01784, Eucgr.C01801, Eucgr.C01809, Eucgr.C01915, Eucgr.C01920, Eucgr.C01942,
Eucgr.C01946, Eucgr.C01970, Eucgr.C01974, Eucgr.C02117, Eucgr.C02293, Eucgr.C02311, Eucgr.C02375, Eucgr.C02381, Eucgr.C02437, Eucgr.C02462, Eucgr.C02514, Eucgr.C02540, Eucgr.C02644, Eucgr.C02658, Eucgr.C02706, Eucgr.C02731, Eucgr.C02762, Eucgr.C02804, Eucgr.C02882, Eucgr.C02894, Eucgr.C02896, Eucgr.C02928, Eucgr.C02946, Eucgr.C02947, Eucgr.C02958,
Eucgr.C02964, Eucgr.C03006, Eucgr.C03048, Eucgr.C03078, Eucgr.C03099, Eucgr.C03116, Eucgr.C03149, Eucgr.C03177, Eucgr.C03383, Eucgr.C03532, Eucgr.C03663, Eucgr.C03708, Eucgr.C03795, Eucgr.C03819, Eucgr.C03861, Eucgr.C03868, Eucgr.C03889, Eucgr.C03949, Eucgr.C03971, Eucgr.C04002, Eucgr.C04010, Eucgr.C04032, Eucgr.C04062, Eucgr.C04105, Eucgr.C04109,
Eucgr.C04161, Eucgr.C04176, Eucgr.C04178, Eucgr.C04183, Eucgr.C04218, Eucgr.C04231, Eucgr.C04285, Eucgr.D00040, Eucgr.D00127, Eucgr.D00249, Eucgr.D00250, Eucgr.D00278, Eucgr.D00287, Eucgr.D00292, Eucgr.D00295, Eucgr.D00300, Eucgr.D00313, Eucgr.D00316, Eucgr.D00352, Eucgr.D00403, Eucgr.D00485, Eucgr.D00491, Eucgr.D00649, Eucgr.D00696, Eucgr.D00728,
Eucgr.D00765, Eucgr.D00766, Eucgr.D00809, Eucgr.D00814, Eucgr.D00844, Eucgr.D00851, Eucgr.D01014, Eucgr.D01031, Eucgr.D01038, Eucgr.D01050, Eucgr.D01092, Eucgr.D01125, Eucgr.D01206, Eucgr.D01307, Eucgr.D01319, Eucgr.D01325, Eucgr.D01344, Eucgr.D01354, Eucgr.D01355, Eucgr.D01360, Eucgr.D01374, Eucgr.D01390, Eucgr.D01391, Eucgr.D01422, Eucgr.D01434,
Eucgr.D01444, Eucgr.D01449, Eucgr.D01493, Eucgr.D01569, Eucgr.D01574, Eucgr.D01610, Eucgr.D01625, Eucgr.D01680, Eucgr.D01733, Eucgr.D01772, Eucgr.D01775, Eucgr.D01818, Eucgr.D01821, Eucgr.D01916, Eucgr.D01929, Eucgr.D01982, Eucgr.D02012, Eucgr.D02017, Eucgr.D02044, Eucgr.D02045, Eucgr.D02069, Eucgr.D02071, Eucgr.D02083, Eucgr.D02103, Eucgr.D02166,
Eucgr.D02224, Eucgr.D02247, Eucgr.D02305, Eucgr.D02320, Eucgr.D02339, Eucgr.D02344, Eucgr.D02446, Eucgr.D02459, Eucgr.D02460, Eucgr.D02511, Eucgr.D02522, Eucgr.D02616, Eucgr.D02638, Eucgr.E00042, Eucgr.E00043, Eucgr.E00052, Eucgr.E00137, Eucgr.E00142, Eucgr.E00147, Eucgr.E00195, Eucgr.E00202, Eucgr.E00206, Eucgr.E00212, Eucgr.E00265, Eucgr.E00281,
Eucgr.E00303, Eucgr.E00306, Eucgr.E00315, Eucgr.E00364, Eucgr.E00402, Eucgr.E00412, Eucgr.E00484, Eucgr.E00515, Eucgr.E00517, Eucgr.E00702, Eucgr.E00717, Eucgr.E00718, Eucgr.E00799, Eucgr.E00812, Eucgr.E00847, Eucgr.E00854, Eucgr.E00998, Eucgr.E01006, Eucgr.E01038, Eucgr.E01075, Eucgr.E01084, Eucgr.E01099, Eucgr.E01134, Eucgr.E01212, Eucgr.E01262,
Eucgr.E01289, Eucgr.E01491, Eucgr.E01626, Eucgr.E01646, Eucgr.E01669, Eucgr.E01670, Eucgr.E01694, Eucgr.E01706, Eucgr.E01722, Eucgr.E01795, Eucgr.E01811, Eucgr.E01915, Eucgr.E01943, Eucgr.E01981, Eucgr.E02008, Eucgr.E02109, Eucgr.E02189, Eucgr.E02245, Eucgr.E02334, Eucgr.E02359, Eucgr.E02361, Eucgr.E02393, Eucgr.E02486, Eucgr.E02499, Eucgr.E02549,
Eucgr.E02570, Eucgr.E02594, Eucgr.E02599, Eucgr.E02627, Eucgr.E02668, Eucgr.E02711, Eucgr.E02861, Eucgr.E02882, Eucgr.E02972, Eucgr.E03024, Eucgr.E03051, Eucgr.E03083, Eucgr.E03109, Eucgr.E03124, Eucgr.E03248, Eucgr.E03255, Eucgr.E03339, Eucgr.E03362, Eucgr.E03446, Eucgr.E03548, Eucgr.E03560, Eucgr.E03684, Eucgr.E03707, Eucgr.E03760, Eucgr.E03796,
Eucgr.E03860, Eucgr.E03920, Eucgr.E04005, Eucgr.E04072, Eucgr.E04076, Eucgr.E04079, Eucgr.E04092, Eucgr.E04101, Eucgr.E04156, Eucgr.E04178, Eucgr.E04234, Eucgr.E04240, Eucgr.E04285, Eucgr.E04342, Eucgr.E04371, Eucgr.E04373, Eucgr.F00016, Eucgr.F00082, Eucgr.F00092, Eucgr.F00162, Eucgr.F00186, Eucgr.F00240, Eucgr.F00305, Eucgr.F00306, Eucgr.F00352,
Eucgr.F00384, Eucgr.F00420, Eucgr.F00427, Eucgr.F00429, Eucgr.F00431, Eucgr.F00456, Eucgr.F00461, Eucgr.F00463, Eucgr.F00501, Eucgr.F00507, Eucgr.F00540, Eucgr.F00618, Eucgr.F00621, Eucgr.F00622, Eucgr.F00750, Eucgr.F00783, Eucgr.F00968, Eucgr.F01079, Eucgr.F01107, Eucgr.F01114, Eucgr.F01119, Eucgr.F01153, Eucgr.F01159, Eucgr.F01182, Eucgr.F01192,
Eucgr.F01350, Eucgr.F01363, Eucgr.F01377, Eucgr.F01381, Eucgr.F01511, Eucgr.F01521, Eucgr.F01615, Eucgr.F01694, Eucgr.F01695, Eucgr.F01734, Eucgr.F01752, Eucgr.F01788, Eucgr.F01830, Eucgr.F01867, Eucgr.F01895, Eucgr.F01912, Eucgr.F01924, Eucgr.F01929, Eucgr.F01935, Eucgr.F01971, Eucgr.F01992, Eucgr.F02017, Eucgr.F02037, Eucgr.F02054, Eucgr.F02103,
Eucgr.F02112, Eucgr.F02153, Eucgr.F02177, Eucgr.F02187, Eucgr.F02210, Eucgr.F02224, Eucgr.F02243, Eucgr.F02310, Eucgr.F02335, Eucgr.F02338, Eucgr.F02406, Eucgr.F02409, Eucgr.F02410, Eucgr.F02464, Eucgr.F02470, Eucgr.F02475, Eucgr.F02478, Eucgr.F02496, Eucgr.F02571, Eucgr.F02575, Eucgr.F02691, Eucgr.F02743, Eucgr.F02773, Eucgr.F02799, Eucgr.F02897,
Eucgr.F02926, Eucgr.F03022, Eucgr.F03069, Eucgr.F03075, Eucgr.F03095, Eucgr.F03107, Eucgr.F03122, Eucgr.F03166, Eucgr.F03181, Eucgr.F03200, Eucgr.F03206, Eucgr.F03221, Eucgr.F03295, Eucgr.F03305, Eucgr.F03315, Eucgr.F03330, Eucgr.F03344, Eucgr.F03355, Eucgr.F03432, Eucgr.F03438, Eucgr.F03550, Eucgr.F03568, Eucgr.F03590, Eucgr.F03619, Eucgr.F03752,
Eucgr.F03779, Eucgr.F03783, Eucgr.F03801, Eucgr.F03816, Eucgr.F03840, Eucgr.F03865, Eucgr.F03949, Eucgr.F03962, Eucgr.F03963, Eucgr.F03972, Eucgr.F03993, Eucgr.F03995, Eucgr.F04020, Eucgr.F04057, Eucgr.F04067, Eucgr.F04076, Eucgr.F04165, Eucgr.F04229, Eucgr.F04287, Eucgr.F04325, Eucgr.F04327, Eucgr.F04351, Eucgr.F04439, Eucgr.F04441, Eucgr.F04457,
Eucgr.F04466, Eucgr.F04486, Eucgr.G00044, Eucgr.G00053, Eucgr.G00074, Eucgr.G00088, Eucgr.G00210, Eucgr.G00235, Eucgr.G00309, Eucgr.G00320, Eucgr.G00332, Eucgr.G00336, Eucgr.G00339, Eucgr.G00420, Eucgr.G00488, Eucgr.G00501, Eucgr.G00556, Eucgr.G00580, Eucgr.G00613, Eucgr.G00630, Eucgr.G00716, Eucgr.G00773, Eucgr.G00884, Eucgr.G00990, Eucgr.G01192,
Eucgr.G01261, Eucgr.G01359, Eucgr.G01394, Eucgr.G01396, Eucgr.G01405, Eucgr.G01436, Eucgr.G01659, Eucgr.G01703, Eucgr.G01760, Eucgr.G01779, Eucgr.G01840, Eucgr.G01857, Eucgr.G01861, Eucgr.G01863, Eucgr.G01900, Eucgr.G01904, Eucgr.G01917, Eucgr.G01920, Eucgr.G01925, Eucgr.G01939, Eucgr.G01977, Eucgr.G01987, Eucgr.G02007, Eucgr.G02040, Eucgr.G02045,
Eucgr.G02079, Eucgr.G02110, Eucgr.G02170, Eucgr.G02192, Eucgr.G02200, Eucgr.G02204, Eucgr.G02206, Eucgr.G02285, Eucgr.G02293, Eucgr.G02346, Eucgr.G02379, Eucgr.G02399, Eucgr.G02416, Eucgr.G02451, Eucgr.G02502, Eucgr.G02503, Eucgr.G02511, Eucgr.G02536, Eucgr.G02538, Eucgr.G02543, Eucgr.G02563, Eucgr.G02588, Eucgr.G02604, Eucgr.G02667, Eucgr.G02686,
Eucgr.G02715, Eucgr.G02780, Eucgr.G02789, Eucgr.G02824, Eucgr.G02840, Eucgr.G02842, Eucgr.G02873, Eucgr.G02910, Eucgr.G02940, Eucgr.G02941, Eucgr.G03003, Eucgr.G03008, Eucgr.G03010, Eucgr.G03030, Eucgr.G03059, Eucgr.G03070, Eucgr.G03076, Eucgr.G03118, Eucgr.G03135, Eucgr.G03166, Eucgr.G03227, Eucgr.G03254, Eucgr.G03257, Eucgr.G03269, Eucgr.G03270,
Eucgr.G03284, Eucgr.G03299, Eucgr.G03320, Eucgr.G03343, Eucgr.G03370, Eucgr.H00005, Eucgr.H00034, Eucgr.H00054, Eucgr.H00057, Eucgr.H00075, Eucgr.H00082, Eucgr.H00122, Eucgr.H00186, Eucgr.H00211, Eucgr.H00214, Eucgr.H00222, Eucgr.H00261, Eucgr.H00263, Eucgr.H00286, Eucgr.H00301, Eucgr.H00374, Eucgr.H00379, Eucgr.H00381, Eucgr.H00417, Eucgr.H00419,
Eucgr.H00420, Eucgr.H00497, Eucgr.H00522, Eucgr.H00552, Eucgr.H00605, Eucgr.H00608, Eucgr.H00630, Eucgr.H00645, Eucgr.H00647, Eucgr.H00657, Eucgr.H00671, Eucgr.H00739, Eucgr.H00839, Eucgr.H00855, Eucgr.H00869, Eucgr.H00889, Eucgr.H00975, Eucgr.H00986, Eucgr.H00997, Eucgr.H01004, Eucgr.H01048, Eucgr.H01112, Eucgr.H01152, Eucgr.H01184, Eucgr.H01210,
Eucgr.H01267, Eucgr.H01268, Eucgr.H01281, Eucgr.H01302, Eucgr.H01345, Eucgr.H01367, Eucgr.H01380, Eucgr.H01455, Eucgr.H01492, Eucgr.H01504, Eucgr.H01564, Eucgr.H01603, Eucgr.H01813, Eucgr.H01842, Eucgr.H01862, Eucgr.H01885, Eucgr.H01924, Eucgr.H01944, Eucgr.H01977, Eucgr.H01980, Eucgr.H01988, Eucgr.H02105, Eucgr.H02126, Eucgr.H02138, Eucgr.H02230,
Eucgr.H02280, Eucgr.H02296, Eucgr.H02345, Eucgr.H02348, Eucgr.H02359, Eucgr.H02373, Eucgr.H02400, Eucgr.H02404, Eucgr.H02408, Eucgr.H02478, Eucgr.H02479, Eucgr.H02531, Eucgr.H02543, Eucgr.H02555, Eucgr.H02587, Eucgr.H02589, Eucgr.H02610, Eucgr.H02638, Eucgr.H02727, Eucgr.H02772, Eucgr.H02782, Eucgr.H02832, Eucgr.H02852, Eucgr.H02860, Eucgr.H02916,
Eucgr.H02923, Eucgr.H02939, Eucgr.H03021, Eucgr.H03027, Eucgr.H03054, Eucgr.H03125, Eucgr.H03140, Eucgr.H03150, Eucgr.H03181, Eucgr.H03194, Eucgr.H03222, Eucgr.H03260, Eucgr.H03322, Eucgr.H03475, Eucgr.H03487, Eucgr.H03519, Eucgr.H03526, Eucgr.H03529, Eucgr.H03531, Eucgr.H03534, Eucgr.H03562, Eucgr.H03575, Eucgr.H03622, Eucgr.H03690, Eucgr.H03708,
Eucgr.H03747, Eucgr.H03759, Eucgr.H03767, Eucgr.H03796, Eucgr.H03892, Eucgr.H03908, Eucgr.H03981, Eucgr.H03990, Eucgr.H03998, Eucgr.H04048, Eucgr.H04049, Eucgr.H04065, Eucgr.H04072, Eucgr.H04073, Eucgr.H04074, Eucgr.H04099, Eucgr.H04100, Eucgr.H04102, Eucgr.H04105, Eucgr.H04121, Eucgr.H04132, Eucgr.H04251, Eucgr.H04314, Eucgr.H04372, Eucgr.H04389,
Eucgr.H04411, Eucgr.H04443, Eucgr.H04451, Eucgr.H04495, Eucgr.H04533, Eucgr.H04559, Eucgr.H04639, Eucgr.H04656, Eucgr.H04665, Eucgr.H04692, Eucgr.H04722, Eucgr.H04734, Eucgr.H04779, Eucgr.H04800, Eucgr.H04822, Eucgr.H04828, Eucgr.H04847, Eucgr.H04854, Eucgr.H04862, Eucgr.H04871, Eucgr.H04969, Eucgr.H05031, Eucgr.H05069, Eucgr.H05130, Eucgr.I00014,
Eucgr.I00038, Eucgr.I00051, Eucgr.I00059, Eucgr.I00068, Eucgr.I00079, Eucgr.I00086, Eucgr.I00088, Eucgr.I00093, Eucgr.I00146, Eucgr.I00224, Eucgr.I00478, Eucgr.I00520, Eucgr.I00554, Eucgr.I00556, Eucgr.I00601, Eucgr.I00614, Eucgr.I00662, Eucgr.I00676, Eucgr.I00692, Eucgr.I00720, Eucgr.I00725, Eucgr.I00741, Eucgr.I00818, Eucgr.I00822, Eucgr.I00924,
Eucgr.I01021, Eucgr.I01026, Eucgr.I01030, Eucgr.I01137, Eucgr.I01149, Eucgr.I01157, Eucgr.I01237, Eucgr.I01238, Eucgr.I01247, Eucgr.I01285, Eucgr.I01312, Eucgr.I01315, Eucgr.I01316, Eucgr.I01317, Eucgr.I01321, Eucgr.I01370, Eucgr.I01422, Eucgr.I01479, Eucgr.I01480, Eucgr.I01493, Eucgr.I01508, Eucgr.I01525, Eucgr.I01562, Eucgr.I01564, Eucgr.I01602,
Eucgr.I01620, Eucgr.I01645, Eucgr.I01747, Eucgr.I01748, Eucgr.I01762, Eucgr.I01840, Eucgr.I01846, Eucgr.I01979, Eucgr.I01987, Eucgr.I02041, Eucgr.I02048, Eucgr.I02074, Eucgr.I02093, Eucgr.I02101, Eucgr.I02128, Eucgr.I02135, Eucgr.I02144, Eucgr.I02206, Eucgr.I02251, Eucgr.I02262, Eucgr.I02277, Eucgr.I02286, Eucgr.I02370, Eucgr.I02407, Eucgr.I02410,
Eucgr.I02438, Eucgr.I02449, Eucgr.I02460, Eucgr.I02467, Eucgr.I02506, Eucgr.I02508, Eucgr.I02515, Eucgr.I02553, Eucgr.I02578, Eucgr.I02611, Eucgr.I02639, Eucgr.I02654, Eucgr.I02697, Eucgr.I02719, Eucgr.I02721, Eucgr.I02743, Eucgr.I02768, Eucgr.I02803, Eucgr.J00011, Eucgr.J00077, Eucgr.J00096, Eucgr.J00118, Eucgr.J00160, Eucgr.J00172, Eucgr.J00233,
Eucgr.J00236, Eucgr.J00244, Eucgr.J00344, Eucgr.J00369, Eucgr.J00371, Eucgr.J00466, Eucgr.J00490, Eucgr.J00563, Eucgr.J00585, Eucgr.J00592, Eucgr.J00594, Eucgr.J00692, Eucgr.J00695, Eucgr.J00703, Eucgr.J00736, Eucgr.J00737, Eucgr.J00747, Eucgr.J00755, Eucgr.J00763, Eucgr.J00792, Eucgr.J00797, Eucgr.J00854, Eucgr.J00859, Eucgr.J00879, Eucgr.J00888,
Eucgr.J00889, Eucgr.J00891, Eucgr.J00900, Eucgr.J00903, Eucgr.J00906, Eucgr.J00972, Eucgr.J00993, Eucgr.J01002, Eucgr.J01004, Eucgr.J01017, Eucgr.J01018, Eucgr.J01032, Eucgr.J01037, Eucgr.J01056, Eucgr.J01082, Eucgr.J01144, Eucgr.J01273, Eucgr.J01341, Eucgr.J01355, Eucgr.J01372, Eucgr.J01507, Eucgr.J01511, Eucgr.J01516, Eucgr.J01532, Eucgr.J01667,
Eucgr.J01747, Eucgr.J01810, Eucgr.J01831, Eucgr.J01951, Eucgr.J01992, Eucgr.J02003, Eucgr.J02043, Eucgr.J02045, Eucgr.J02050, Eucgr.J02071, Eucgr.J02090, Eucgr.J02229, Eucgr.J02248, Eucgr.J02286, Eucgr.J02320, Eucgr.J02322, Eucgr.J02333, Eucgr.J02348, Eucgr.J02349, Eucgr.J02353, Eucgr.J02411, Eucgr.J02418, Eucgr.J02441, Eucgr.J02545, Eucgr.J02578,
Eucgr.J02579, Eucgr.J02586, Eucgr.J02604, Eucgr.J02615, Eucgr.J02744, Eucgr.J02760, Eucgr.J02852, Eucgr.J02870, Eucgr.J02878, Eucgr.J02884, Eucgr.J02935, Eucgr.J02945, Eucgr.J02957, Eucgr.J02963, Eucgr.J02974, Eucgr.J02981, Eucgr.J02988, Eucgr.J03007, Eucgr.J03035, Eucgr.J03039, Eucgr.J03050, Eucgr.J03051, Eucgr.J03056, Eucgr.J03079, Eucgr.J03126,
Eucgr.J03170, Eucgr.J03171, Eucgr.J03179, Eucgr.K00055, Eucgr.K00069, Eucgr.K00093, Eucgr.K00095, Eucgr.K00128, Eucgr.K00165, Eucgr.K00169, Eucgr.K00192, Eucgr.K00193, Eucgr.K00198, Eucgr.K00200, Eucgr.K00201, Eucgr.K00203, Eucgr.K00223, Eucgr.K00250, Eucgr.K00281, Eucgr.K00287, Eucgr.K00330, Eucgr.K00387, Eucgr.K00503, Eucgr.K00506, Eucgr.K00515,
Eucgr.K00533, Eucgr.K00543, Eucgr.K00546, Eucgr.K00553, Eucgr.K00562, Eucgr.K00588, Eucgr.K00661, Eucgr.K00716, Eucgr.K00718, Eucgr.K00763, Eucgr.K00816, Eucgr.K00903, Eucgr.K00928, Eucgr.K00937, Eucgr.K01027, Eucgr.K01056, Eucgr.K01098, Eucgr.K01103, Eucgr.K01201, Eucgr.K01270, Eucgr.K01321, Eucgr.K01348, Eucgr.K01423, Eucgr.K01428, Eucgr.K01475,
Eucgr.K01514, Eucgr.K01583, Eucgr.K01626, Eucgr.K01644, Eucgr.K01689, Eucgr.K01700, Eucgr.K01813, Eucgr.K01816, Eucgr.K01852, Eucgr.K01873, Eucgr.K01906, Eucgr.K02058, Eucgr.K02064, Eucgr.K02077, Eucgr.K02082, Eucgr.K02132, Eucgr.K02161, Eucgr.K02191, Eucgr.K02318, Eucgr.K02463, Eucgr.K02482, Eucgr.K02495, Eucgr.K02544, Eucgr.K02600, Eucgr.K02637,
Eucgr.K02754, Eucgr.K02789, Eucgr.K02790, Eucgr.K02896, Eucgr.K02897, Eucgr.K02971, Eucgr.K02982, Eucgr.K02992, Eucgr.K03040, Eucgr.K03050, Eucgr.K03172, Eucgr.K03200, Eucgr.K03211, Eucgr.K03230, Eucgr.K03234, Eucgr.K03248, Eucgr.K03283, Eucgr.K03306, Eucgr.K03439, Eucgr.K03486, Eucgr.K03487, Eucgr.K03591, Eucgr.K03607, Eucgr.L00085, Eucgr.L00090,
Eucgr.L00202, Eucgr.L00344, Eucgr.L00383, Eucgr.L00417, Eucgr.L00625, Eucgr.L00626, Eucgr.L00644, Eucgr.L00752, Eucgr.L00836, Eucgr.L00842, Eucgr.L00850, Eucgr.L00916, Eucgr.L00918, Eucgr.L00951, Eucgr.L00968, Eucgr.L01183, Eucgr.L01205, Eucgr.L01217, Eucgr.L01229, Eucgr.L01420, Eucgr.L01427, Eucgr.L01435, Eucgr.L01464, Eucgr.L01511, Eucgr.L01544,
Eucgr.L01641, Eucgr.L01676, Eucgr.L01756, Eucgr.L01873, Eucgr.L01885, Eucgr.L01931, Eucgr.L01991, Eucgr.L01999, Eucgr.L02027, Eucgr.L02028, Eucgr.L02054, Eucgr.L02084, Eucgr.L02086, Eucgr.L02105, Eucgr.L02252, Eucgr.L02300, Eucgr.L02336, Eucgr.L02350, Eucgr.L02360, Eucgr.L02369, Eucgr.L02425, Eucgr.L02493, Eucgr.L02689, Eucgr.L02697, Eucgr.L02717,
Eucgr.L02776, Eucgr.L02807, Eucgr.L02867, Eucgr.L02885, Eucgr.L03064, Eucgr.L03088, Eucgr.L03115, Eucgr.L03237, Eucgr.L03281, Eucgr.L03288, Eucgr.L03383, Eucgr.L03515, Eucgr.L03519, Eucgr.L03640
